Organism: Veillonella seminalis ACS-216-V-Col6b. Proteins placed by automatic annotation (unreviewed entries).

Sub-pathway: L-seryl-tRNA(Sec) from L-serine and tRNA(Sec)
Step 1 of 1: serine--tRNA ligase (EC 6.1.1.11). Genes: serS (HMPREF9282_01502, K9D077)
  tRNA(Sec) + L-serine + ATP = L-seryl-tRNA(Sec) + AMP + diphosphate + H(+) [RHEA:42580]
  tRNA(Ser) + L-serine + ATP = L-seryl-tRNA(Ser) + AMP + diphosphate + H(+) [RHEA:12292]

Pathway: selenocysteinyl-tRNA(Sec) biosynthesis (aminoacyl-trna biosynthesis) in Veillonella seminalis ACS-216-V-Col6b.
